Organism: Tenacibaculum singaporense. Proteins placed by automatic annotation (unreviewed entries).

Sub-pathway: IMP from 5-formamido-1-(5-phospho-D-ribosyl)imidazole-4-carboxamide
Step 1 of 1: IMP cyclohydrolase (EC 3.5.4.10); phosphoribosylaminoimidazolecarboxamide formyltransferase (EC 2.1.2.3). Genes: purH (D6T69_05195, A0A3Q8RRV8)
  IMP + H2O = 5-formamido-1-(5-phospho-D-ribosyl)imidazole-4-carboxamide [RHEA:18445]
  (6R)-10-formyltetrahydrofolate + 5-amino-1-(5-phospho-beta-D-ribosyl)imidazole-4-carboxamide = 5-formamido-1-(5-phospho-D-ribosyl)imidazole-4-carboxamide + (6S)-5,6,7,8-tetrahydrofolate [RHEA:22192]

Sub-pathway: N(1)-(5-phospho-D-ribosyl)glycinamide from 5-phospho-alpha-D-ribose 1-diphosphate
Step 2 of 2: phosphoribosylamine--glycine ligase (EC 6.3.4.13). Genes: purD (D6T69_02400, A0A3S8R3J2)
  5-phospho-beta-D-ribosylamine + glycine + ATP = N(1)-(5-phospho-beta-D-ribosyl)glycinamide + ADP + phosphate + H(+) [RHEA:17453]

Sub-pathway: N(2)-formyl-N(1)-(5-phospho-D-ribosyl)glycinamide from N(1)-(5-phospho-D-ribosyl)glycinamide (10-formyl THF route)
Step 1 of 1: phosphoribosylglycinamide formyltransferase 1 (EC 2.1.2.2). Genes: purN (D6T69_03800, A0A3Q8RPA0)
  N(1)-(5-phospho-beta-D-ribosyl)glycinamide + (6R)-10-formyltetrahydrofolate = N(2)-formyl-N(1)-(5-phospho-beta-D-ribosyl)glycinamide + (6S)-5,6,7,8-tetrahydrofolate + H(+) [RHEA:15053]

Sub-pathway: 5-amino-1-(5-phospho-D-ribosyl)imidazole from N(2)-formyl-N(1)-(5-phospho-D-ribosyl)glycinamide
Step 1 of 2: phosphoribosylformylglycinamidine synthase (EC 6.3.5.3). Genes: purL (D6T69_09590, A0A3Q8RRQ7)
  N(2)-formyl-N(1)-(5-phospho-beta-D-ribosyl)glycinamide + L-glutamine + ATP + H2O = 2-formamido-N(1)-(5-O-phospho-beta-D-ribosyl)acetamidine + L-glutamate + ADP + phosphate + H(+) [RHEA:17129]
Step 2 of 2: phosphoribosylformylglycinamidine cyclo-ligase (EC 6.3.3.1). Genes: D6T69_14255 (A0A3Q8RRV6)
  2-formamido-N(1)-(5-O-phospho-beta-D-ribosyl)acetamidine + ATP = 5-amino-1-(5-phospho-beta-D-ribosyl)imidazole + ADP + phosphate + H(+) [RHEA:23032]

Sub-pathway: 5-amino-1-(5-phospho-D-ribosyl)imidazole-4-carboxylate from 5-amino-1-(5-phospho-D-ribosyl)imidazole (N5-CAIR route)
Step 1 of 2: 5-(carboxyamino)imidazole ribonucleotide synthase (EC 6.3.4.18). Genes: purK (D6T69_15110, A0A3S8RAP4)
  5-amino-1-(5-phospho-beta-D-ribosyl)imidazole + hydrogencarbonate + ATP = 5-carboxyamino-1-(5-phospho-D-ribosyl)imidazole + ADP + phosphate + 2 H(+) [RHEA:19317]
Step 2 of 2: 5-(carboxyamino)imidazole ribonucleotide mutase (EC 5.4.99.18). Genes: purE (D6T69_15115, A0A3S8RAN7)
  5-carboxyamino-1-(5-phospho-D-ribosyl)imidazole + H(+) = 5-amino-1-(5-phospho-D-ribosyl)imidazole-4-carboxylate [RHEA:13193]

Sub-pathway: 5-amino-1-(5-phospho-D-ribosyl)imidazole-4-carboxamide from 5-amino-1-(5-phospho-D-ribosyl)imidazole-4-carboxylate
Step 1 of 2: phosphoribosylaminoimidazolesuccinocarboxamide synthase (EC 6.3.2.6). Genes: purC (D6T69_08650, A0A3Q8RNH7)
  5-amino-1-(5-phospho-D-ribosyl)imidazole-4-carboxylate + L-aspartate + ATP = (2S)-2-[5-amino-1-(5-phospho-beta-D-ribosyl)imidazole-4-carboxamido]succinate + ADP + phosphate + 2 H(+) [RHEA:22628]
Step 2 of 2: adenylosuccinate lyase (EC 4.3.2.2). Genes: D6T69_10820 (A0A3S8R861)
  N(6)-(1,2-dicarboxyethyl)-AMP = fumarate + AMP [RHEA:16853]
  (2S)-2-[5-amino-1-(5-phospho-beta-D-ribosyl)imidazole-4-carboxamido]succinate = 5-amino-1-(5-phospho-beta-D-ribosyl)imidazole-4-carboxamide + fumarate [RHEA:23920]

Pathway: IMP biosynthesis via de novo pathway (purine metabolism) in Tenacibaculum singaporense.
